Fatty Acid Degradation in Saccharomonospora paurometabolica YIM 90007
Subsystem of EMBL GEMs Saccharomonospora paurometabolica YIM 90007, a genome-scale metabolic model of Saccharomonospora paurometabolica YIM 90007. It holds 3 reactions and 8 genes.
The model file names no subsystems; reactions are grouped by the subsystem or pathway that their identifiers have in BiGG, VMH, KEGG or MetaCyc, so a group may be only a fragment of its pathway.

1. Acyl-CoA dehydrogenase (butanoyl-CoA) (ACOAD1), EC 1.3.99.2
   Crotonoyl-CoA + H+ + NADH => Butanoyl-CoA + NAD+  (cytosol)
   Genes: WP_007024012.1 or WP_007024418.1 or WP_007024766.1 or WP_007026626.1

2. Acyl-CoA dehydrogenase (hexanoyl-CoA) (ACOAD2), EC 1.3.1.44
   H+ + Trans-Hex-2-enoyl-CoA + NADH => Hexanoyl-CoA (n-C6:0CoA) + NAD+  (cytosol)
   Genes: WP_007024012.1 or WP_007024766.1

3. Fatty acid  CoA ligase  tetradecanoate (FACOAL140)
   ATP + CoA + Tetradecanoate (n-C14:0) => AMP + Diphosphate + Tetradecanoyl-CoA (n-C14:0CoA)  (cytosol)
   Genes: WP_007023173.1 or WP_007023507.1 or WP_007025691.1 or WP_007026242.1